# beta-Alanine metabolism - Pannonibacter phragmitetus
KEGG pathway pphr00410
Organism: Pannonibacter phragmitetus (Prokaryotes > Bacteria > Alphaproteobacteria > Pannonibacter)
Derived from the reference map by orthology, which does not show that the pathway is active here.
Class: Metabolism > Metabolism of other amino acids

## Pyrimidine degradation, uracil => beta-alanine, thymine => 3-aminoisobutanoate (module M00046, complete in this genome)
Step 1: Uracil <=> 5,6-Dihydrouracil. 5,6-Dihydrouracil + NAD+ <=> Uracil + NADH + H+ (R00977, EC 1.3.1.1). Catalysed by dihydropyrimidine dehydrogenase (NAD+) subunit PreT: APZ00_08785; dihydropyrimidine dehydrogenase (NAD+) subunit PreA: APZ00_08780.
Step 2: 5,6-Dihydrouracil <=> 3-Ureidopropionate. 5,6-Dihydrouracil + H2O <=> 3-Ureidopropionate (R02269, EC 3.5.2.2). Catalysed by dihydropyrimidinase: APZ00_18210.
Step 3: 3-Ureidopropionate <=> beta-Alanine. 3-Ureidopropionate + H2O <=> beta-Alanine + CO2 + Ammonia (R00905, EC 3.5.1.6). Catalysed by beta-ureidopropionase / N-carbamoyl-L-amino-acid hydrolase: APZ00_18220.
Step 4: New starting compound: Thymine => (R)-5,6-Dihydrothymine. (R)-5,6-Dihydrothymine + NAD+ <=> Thymine + NADH + H+ (R11026, EC 1.3.1.1). Catalysed by dihydropyrimidine dehydrogenase (NAD+) subunit PreT: APZ00_08785; dihydropyrimidine dehydrogenase (NAD+) subunit PreA: APZ00_08780.
Step 5: (R)-5,6-Dihydrothymine => (R)-3-Ureidoisobutyrate. (R)-5,6-Dihydrothymine + H2O <=> (R)-3-Ureidoisobutyrate (R03055, EC 3.5.2.2). Catalysed by dihydropyrimidinase: APZ00_18210.
Step 6: (R)-3-Ureidoisobutyrate => (R)-3-Amino-2-methylpropanoate. (R)-3-Ureidoisobutyrate + H2O <=> (R)-3-Amino-2-methylpropanoate + CO2 + Ammonia (R04666, EC 3.5.1.6). Catalysed by beta-ureidopropionase / N-carbamoyl-L-amino-acid hydrolase: APZ00_18220.

## Further reactions
* Propenoyl-CoA <=> 3-Hydroxypropionyl-CoA. 3-Hydroxypropionyl-CoA <=> Propenoyl-CoA + H2O (R03045, EC 4.2.1.17). Catalysed by enoyl-CoA hydratase: APZ00_06240; 3-hydroxyacyl-CoA dehydrogenase / enoyl-CoA hydratase / 3-hydroxybutyryl-CoA epimerase: APZ00_00370.
* 3-Oxopropanoate => Acetyl-CoA. 3-Oxopropanoate + CoA + NAD+ <=> Acetyl-CoA + CO2 + NADH + H+ (R00705, EC 1.2.1.18, 1.2.1.27). Catalysed by malonate-semialdehyde dehydrogenase (acetylating) / methylmalonate-semialdehyde dehydrogenase: APZ00_18225, APZ00_22915.
* 3-Oxopropanoate => Acetyl-CoA. 3-Oxopropanoate + CoA + NADP+ <=> Acetyl-CoA + CO2 + NADPH + H+ (R00706, EC 1.2.1.18). Catalysed by malonate-semialdehyde dehydrogenase (acetylating) / methylmalonate-semialdehyde dehydrogenase: APZ00_18225, APZ00_22915.
* 3-Oxopropanoate <=> beta-Alanine. L-Alanine + 3-Oxopropanoate <=> Pyruvate + beta-Alanine (R00907, EC 2.6.1.18). Catalysed by beta-alanine--pyruvate transaminase: APZ00_18230.
* beta-Alanine <=> 3-Oxopropanoate. beta-Alanine + 2-Oxoglutarate <=> 3-Oxopropanoate + L-Glutamate (R00908, EC 2.6.1.19). Catalysed by 4-aminobutyrate aminotransferase: APZ00_02445.
* beta-Alanine => Pantothenate. ATP + (R)-Pantoate + beta-Alanine <=> AMP + Diphosphate + Pantothenate (R02473, EC 6.3.2.1). Catalysed by pantoate--beta-alanine ligase: APZ00_23605.
* Malonyl-CoA => Acetyl-CoA. Malonyl-CoA <=> Acetyl-CoA + CO2 (R00233, EC 4.1.1.9). Catalysed by malonyl-CoA decarboxylase: APZ00_19320.
* 3-Aminopropanal => beta-Alanine. 3-Aminopropanal + NAD+ + H2O <=> beta-Alanine + NADH + H+ (R00904, EC 1.2.1.3). Catalysed by aldehyde dehydrogenase (NAD+): APZ00_02060, APZ00_23545.
* 4-Aminobutyraldehyde => 4-Aminobutanoate. 4-Aminobutyraldehyde + NAD+ + H2O <=> 4-Aminobutanoate + NADH + H+ (R02549, EC 1.2.1.3). Catalysed by aldehyde dehydrogenase (NAD+): APZ00_02060, APZ00_23545.
* 1,3-Diaminopropane => 3-Aminopropanal. 1,3-Diaminopropane + Oxygen + H2O <=> 3-Aminopropanal + Ammonia + Hydrogen peroxide (R03139, EC 1.4.3.21). Catalysed by primary-amine oxidase: APZ00_11310.

## Modules complete in this genome
* Pyrimidine degradation, uracil => beta-alanine, thymine => 3-aminoisobutanoate (M00046)
